L-lysine degradation via saccharopine pathway in Geotalea daltonii FRC-32

Class: Amino-acid degradation. Proteins placed by automatic annotation (unreviewed entries).

Sub-pathway: glutaryl-CoA from L-lysine
Step 6 of 6: dihydrolipoyllysine-residue succinyltransferase (EC 2.3.1.61). Genes: sucB (Geob_1949, B9M840)
  N(6)-[(R)-dihydrolipoyl]-L-lysyl-[protein] + succinyl-CoA = N(6)-[(R)-S(8)-succinyldihydrolipoyl]-L-lysyl-[protein] + CoA [RHEA:15213]
